Pathway: Porphyrin metabolism - Lacticaseibacillus parahuelsenbergensis
KEGG pathway lpah00860
Organism: Lacticaseibacillus parahuelsenbergensis (Prokaryotes > Bacteria > Bacilli > Lacticaseibacillus)
Derived from the reference map by orthology, which does not show that the pathway is active here.
Only part of this genome's gene assignments is listed here.
Class: Metabolism > Metabolism of cofactors and vitamins

[Reactions]
* Coproporphyrinogen III => Protoporphyrinogen IX. Coproporphyrinogen III + 2 S-Adenosyl-L-methionine <=> Protoporphyrinogen IX + 2 CO2 + 2 L-Methionine + 2 5'-Deoxyadenosine (R06895, EC 1.3.98.3). Catalysed by oxygen-independent coproporphyrinogen III oxidase: hemW (LACPH_001446).
* Protoporphyrin => Heme. Protoporphyrin + Fe2+ <=> Heme + 2 H+ (R00310, EC 4.98.1.1). Catalysed by protoporphyrin/coproporphyrin ferrochelatase: hemH (LACPH_001803).
* Coproporphyrin III => Fe-coproporphyrin III. Fe-coproporphyrin III + 2 H+ <=> Coproporphyrin III + Fe2+ (R11329, EC 4.99.1.9). Catalysed by protoporphyrin/coproporphyrin ferrochelatase: hemH.
* Bilirubin beta-diglucuronide => D-Urobilinogen. Bilirubin beta-diglucuronide + 2 H2O + 3 Reduced acceptor <=> D-Urobilinogen + 2 D-Glucuronate + 3 Acceptor (R04979, EC 3.2.1.31). Catalysed by beta-glucuronidase: uidA (LACPH_000043).
